172045.13 (emmamglass/ProbioticsAndWomensHealth): Synthesis and degradation of ketone bodies
Organism: Elizabethkingia miricola
3 reactions and 4 genes.
The model file names no subsystems; reactions are grouped by the subsystem or pathway that their identifiers have in BiGG, VMH, KEGG or MetaCyc, so a group may be only a fragment of its pathway.
Gene identifiers with a prefix, such as elz:FCS00_15425, appear to be sequence matches in KEGG and can belong to other species.

reaction | equation | compartment | EC | gene rule | PMID
rxn30395_c: Hydroxymethylglutaryl Coa Synthase, Mitochondrial | H2O + Acetyl-CoA + Acetoacetyl-CoA → CoA + H+ + HMG-CoA | cytosol | 2.3.3.10, 4.1.3.5 | elz:FCS00_15425 | -
rxn27937_c: Hydroxymethylglutaryl Coenzyme A Lyase | HMG-CoA → Acetyl-CoA + Acetoacetate | cytosol | 4.1.3.4 | egm:AYC65_16530 | -
rxn00290_c: Succinyl-Coa:Acetoacetate Coa-Transferase | Acetoacetate + Succinyl-CoA ⇌ Succinate + Acetoacetyl-CoA | cytosol | 2.8.3.5 | elb:VO54_00691 or een:BBD30_16730 | -

Genes: elz:FCS00_15425, egm:AYC65_16530, elb:VO54_00691, een:BBD30_16730